Nucleotide Salvage Pathway in Aureimonas phyllosphaerae L9 753 KACC 16231 DSM 25026
Subsystem of EMBL GEMs Aureimonas phyllosphaerae L9 753 KACC 16231 DSM 25026, a genome-scale metabolic model of Aureimonas phyllosphaerae L9 753 KACC 16231 DSM 25026. It holds 96 reactions and 63 genes.
The model file names no subsystems; reactions are grouped by the subsystem or pathway that their identifiers have in BiGG, VMH, KEGG or MetaCyc, so a group may be only a fragment of its pathway.

reaction | equation | compartment | EC | gene rule | PMID
Adenylate kinase | AMP + ATP <-> 2 ADP | cytosol | 2.7.4.3 | WP_090964427.1 | -
Adentylate kinase (GTP) | AMP + GTP <-> ADP + GDP | cytosol | 2.7.4.4 | WP_090964427.1 | -
Adenylate cyclase | ATP -> CAMP + Diphosphate | cytosol | 4.6.1.1 | - | -
3',5'-cyclic-nucleotide phosphodiesterase | CAMP + H2O -> AMP + H+ | cytosol | 3.1.4.53 | WP_090965014.1 | -
AMP nucleosidase | AMP + H2O -> Adenine + Alpha-D-Ribose 5-phosphate | cytosol | 3.2.2.4 | WP_090958179.1 | -
Adenine deaminase | Adenine + H+ + H2O -> Hypoxanthine + Ammonium | cytosol | 3.5.4.2 | WP_090960803.1 | -
Hypoxanthine dehydrogenase | H2O + Hypoxanthine + NAD+ -> H+ + NADH + Xanthine | cytosol | 1.17.1.4 | WP_090959518.1 or WP_090965889.1 or (WP_090963020.1 and WP_090963022.1) or (WP_090962395.1 and WP_090965618.1 and WP_090965887.1) | -
Purine-nucleoside phosphorylase (Xanthosine) | Phosphate + Xanthosine <-> Alpha-D-Ribose 1-phosphate + Xanthine | cytosol | 2.4.2.1 | WP_090966556.1 | -
Purine-nucleoside phosphorylase (Adenosine) | Adenosine + Phosphate <-> Adenine + Alpha-D-Ribose 1-phosphate | cytosol | 2.4.2.1 | WP_090966556.1 | -
Adenine phosphoribosyltransferase | Adenine + 5-Phospho-alpha-D-ribose 1-diphosphate -> AMP + Diphosphate | cytosol | 2.4.2.8 | WP_090962831.1 | -
Purine-nucleoside phosphorylase (Deoxyadenosine) | Deoxyadenosine + Phosphate <-> 2-Deoxy-D-ribose 1-phosphate + Adenine | cytosol | 2.4.2.1 | WP_090966556.1 | -
Deoxyuridine phosphorylase | Deoxyuridine + Phosphate <-> 2-Deoxy-D-ribose 1-phosphate + Uracil | cytosol | 2.4.2.4 | WP_090966556.1 or WP_090966558.1 | -
Purine-nucleoside phosphorylase (Deoxyguanosine) | Deoxyguanosine + Phosphate <-> 2-Deoxy-D-ribose 1-phosphate + Guanine | cytosol | 2.4.2.4 | WP_090966556.1 | -
Purine-nucleoside phosphorylase (Deoxyinosine) | Deoxyinosine + Phosphate <-> 2-Deoxy-D-ribose 1-phosphate + Hypoxanthine | cytosol | 2.4.2.4 | WP_090966556.1 | -
Thymidine phosphorylase | Phosphate + Thymidine <-> 2-Deoxy-D-ribose 1-phosphate + Thymine | cytosol | 2.4.2.4 | WP_090966558.1 | -
Hypoxanthine phosphoribosyltransferase (Hypoxanthine) | Hypoxanthine + 5-Phospho-alpha-D-ribose 1-diphosphate -> IMP + Diphosphate | cytosol | 2.4.2.8 | WP_055887603.1 or WP_090962831.1 | -
5'-nucleotidase (IMP) | H2O + IMP -> Inosine + Phosphate | cytosol | 3.1.3.5 | WP_090959999.1 | -
Inosine hydrolase | H2O + Inosine -> Hypoxanthine + D-Ribose | cytosol | 3.2.2.8 | WP_090966540.1 | -
Purine-nucleoside phosphorylase (Inosine) | Inosine + Phosphate <-> Hypoxanthine + Alpha-D-Ribose 1-phosphate | cytosol | 2.4.2.15 | WP_090966556.1 | -
Purine-nucleoside phosphorylase (Guanosine) | Guanosine + Phosphate <-> Guanine + Alpha-D-Ribose 1-phosphate | cytosol | 2.4.2.15 | WP_090966556.1 | -
Guanine deaminase | Guanine + H+ + H2O -> Ammonium + Xanthine | cytosol | 3.5.4.3 | WP_090963011.1 or WP_090963036.1 | -
Xanthine dehydrogenase | H2O + NAD+ + Xanthine -> H+ + NADH + Urate | cytosol | 1.17.1.4 | WP_090959518.1 or WP_090965889.1 or (WP_090963020.1 and WP_090963022.1) or (WP_090962395.1 and WP_090965618.1 and WP_090965887.1) | -
Xanthine phosphoribosyltransferase | 5-Phospho-alpha-D-ribose 1-diphosphate + Xanthine -> Diphosphate + Xanthosine 5'-phosphate | cytosol | 2.4.2.8 | WP_055887603.1 or WP_090962831.1 | -
5'-nucleotidase (XMP) | H2O + Xanthosine 5'-phosphate -> Phosphate + Xanthosine | cytosol | 3.1.3.5 | WP_090959999.1 or WP_090961814.1 | -
Xanthosine hydrolase | H2O + Xanthosine -> D-Ribose + Xanthine | cytosol | 3.2.2.1 | WP_090966540.1 | -
Guanine phosphoribosyltransferase | Guanine + 5-Phospho-alpha-D-ribose 1-diphosphate -> GMP + Diphosphate | cytosol | 2.4.2.8 | WP_055887603.1 or WP_090962831.1 | -
Guanylate kinase (GMP:ATP) | ATP + GMP <-> ADP + GDP | cytosol | 2.7.4.8 | WP_090959858.1 | -
5'-nucleotidase (GMP) | GMP + H2O -> Guanosine + Phosphate | cytosol | 3.1.3.5 | WP_090959999.1 or WP_090961814.1 | -
Dihydrouracil dehydrogenase (NAD) | 5,6-dihydrouracil + NAD+ <-> H+ + NADH + Uracil | cytosol | 1.3.1.1 | - | -
Pyrimidine oxygenase | H+ + NADH + O2 + Uracil -> NAD+ + Ureidoacrylate peracid | cytosol | - | WP_090958879.1 and WP_090958891.1 | -
Peroxyureidoacrylate hydrolase | H2O + Ureidoacrylate peracid -> Carbamate + H+ + Peroxyaminoacrylate | cytosol | 3.5.1.110 | WP_090958882.1 | -
Carbamate deaminase | Carbamate + 2 H+ -> CO2 + Ammonium | cytosol | 4.2.1.104 | none (spontaneous) | -
Peroxyaminoacrylate reductase | NADH + Peroxyaminoacrylate -> 3-Aminoacrylate + H2O + NAD+ | cytosol | - | WP_090958885.1 | -
3-aminoacrylate hydrolase | 3-Aminoacrylate + H+ + H2O -> Malonate semialdehyde + Ammonium | cytosol | 3.5.1.- | WP_090958888.1 | -
Uracil phosphoribosyltransferase | 5-Phospho-alpha-D-ribose 1-diphosphate + Uracil -> Diphosphate + UMP | cytosol | 2.4.2.9 | WP_090961688.1 | -
5'-nucleotidase (UMP) | H2O + UMP -> Phosphate + Uridine | cytosol | 3.1.3.5 | WP_090959999.1 or WP_090961814.1 | -
Uridine kinase  ATPUridine | ATP + Uridine -> ADP + H+ + UMP | cytosol | 2.7.1.48 | WP_090962878.1 | -
UMP kinase | ATP + UMP <-> ADP + UDP | cytosol | 2.7.4.4 | WP_055885615.1 or WP_090963412.1 | -
Uridine kinase (GTP:Uridine) | GTP + Uridine -> GDP + H+ + UMP | cytosol | 2.7.1.48 | WP_090962878.1 | -
ATP amine hydrolysis (spontaneous) | ATP + H+ + H2O -> ITP + Ammonium | cytosol | 3.5.4.18 | none (spontaneous) | -
Adentylate kinase (ITP) | AMP + ITP <-> ADP + IDP | cytosol | - | WP_090964427.1 | -
Nucleoside-triphosphatase (ITP) | H2O + ITP -> H+ + IDP + Phosphate | cytosol | 3.6.1.5 | WP_090964384.1 | -
Nucleoside triphosphate pyrophosphorylase (itp) | H2O + ITP -> H+ + IMP + Diphosphate | cytosol | 3.6.1.8 | WP_090962114.1 | -
Cytosine deaminase | Cytosine + H+ + H2O -> Ammonium + Uracil | cytosol | 3.5.4.1 | WP_090962757.1 or WP_090965438.1 | -
Cytidylate kinase (CMP) | ATP + CMP <-> ADP + CDP | cytosol | 2.7.4.25 | WP_090963412.1 | -
Nucleoside-diphosphate kinase (ATP:CDP) | ATP + CDP <-> ADP + CTP | cytosol | 2.7.4.6 | WP_055884259.1 or WP_090964427.1 | -
Nucleoside-triphosphatase (CTP) | CTP + H2O -> CDP + H+ + Phosphate | cytosol | 3.6.1.5 | WP_090964384.1 | -
Ribonucleoside-diphosphate reductase (CDP) | CDP + Reduced thioredoxin -> DCDP + H2O + Oxidized thioredoxin | cytosol | 1.17.4.1 | WP_055893715.1 or WP_090959021.1 | -
Cytidylate kinase (dCMP) | ATP + DCMP <-> ADP + DCDP | cytosol | 2.7.4.25 | WP_090963412.1 | -
Nucleoside-diphosphate kinase (ATP:dCDP) | ATP + DCDP <-> ADP + DCTP | cytosol | 2.7.4.6 | WP_055884259.1 or WP_090964427.1 | -
DCTP deaminase | DCTP + H+ + H2O -> DUTP + Ammonium | cytosol | 3.5.4.13 | WP_090966563.1 | -
DUTP diphosphatase | DUTP + H2O -> DUMP + H+ + Diphosphate | cytosol | 3.6.1.23 | WP_090963755.1 | -
5'-nucleotidase (dUMP) | DUMP + H2O -> Deoxyuridine + Phosphate | cytosol | 3.1.3.89 | WP_090959999.1 or WP_090961814.1 | -
Thymidylate synthase | DUMP + 5,10-Methylenetetrahydrofolate -> 7,8-Dihydrofolate + DTMP | cytosol | 2.1.1.45 | WP_090962258.1 | -
DTMP kinase | ATP + DTMP <-> ADP + DTDP | cytosol | 2.7.4.9 | WP_090966891.1 | -
Nucleoside-diphosphate kinase (ATP:dTDP) | ATP + DTDP <-> ADP + DTTP | cytosol | 2.7.4.6 | WP_055884259.1 or WP_090964427.1 | -
Nucleoside triphosphate pyrophosphorylase (dttp) | DTTP + H2O -> DTMP + H+ + Diphosphate | cytosol | 3.6.1.19 | WP_090964558.1 | -
5'-nucleotidase (dTMP) | DTMP + H2O -> Phosphate + Thymidine | cytosol | 3.1.3.89 | WP_090959999.1 or WP_090961814.1 | -
Uridylate kinase (dUMP) | ATP + DUMP <-> ADP + DUDP | cytosol | 2.7.4.9 | WP_055885615.1 or WP_090963412.1 | -
Nucleoside-diphosphate kinase (ATP:dUDP) | ATP + DUDP <-> ADP + DUTP | cytosol | 2.7.4.6 | WP_055884259.1 or WP_090964427.1 | -
Nucleoside triphosphate pyrophosphorylase (dctp) | DCTP + H2O -> DCMP + H+ + Diphosphate | cytosol | 3.6.1.65 | WP_090963588.1 or WP_090964558.1 | -
5'-nucleotidase (dCMP) | DCMP + H2O -> Deoxycytidine + Phosphate | cytosol | 3.1.3.89 | WP_090959999.1 or WP_090961814.1 | -
Deoxycytidine deaminase | Deoxycytidine + H+ + H2O -> Deoxyuridine + Ammonium | cytosol | 3.5.4.5 | WP_090966554.1 | -
Nucleoside triphosphate pyrophosphorylase (ctp) | CTP + H2O -> CMP + H+ + Diphosphate | cytosol | 3.6.1.8 | WP_090963588.1 or WP_090964558.1 | -
Diguanylate cyclase | 2 GTP -> 2 Diphosphate + Cyclic diguanosine monophosphate | cytosol | - | WP_090958153.1 or WP_090958447.1 or WP_090959746.1 or WP_090961048.1 or WP_090961503.1 or WP_090962311.1 or WP_090963046.1 or WP_090963283.1 or WP_090963751.1 or WP_090963893.1 or WP_090964104.1 or WP_090964554.1 or WP_090965047.1 or WP_090965567.1 or WP_090965604.1 | -
GTP amine hydrolysis (spontaneous) | GTP + H+ + H2O -> Ammonium + XTP | cytosol | - | none (spontaneous) | -
Nucleoside triphosphate pyrophosphorylase (xtp) | H2O + XTP -> H+ + Diphosphate + Xanthosine 5'-phosphate | cytosol | 3.6.1.66 | WP_090962114.1 | -
Linear diguanylate phosphodiesterase | H2O + 5-Phosphoguanylyl(3->5)guanosine -> 2 GMP + H+ | cytosol | - | - | -
Nucleoside-diphosphate kinase (ATP:GDP) | ATP + GDP <-> ADP + GTP | cytosol | 2.7.4.6 | WP_055884259.1 or WP_090964427.1 | -
Nucleoside-diphosphate kinase (ATP:UDP) | ATP + UDP <-> ADP + UTP | cytosol | 2.7.4.6 | WP_055884259.1 or WP_090964427.1 | -
Nucleoside triphosphate pyrophosphorylase (utp) | H2O + UTP -> H+ + Diphosphate + UMP | cytosol | 3.6.1.8 | WP_090964558.1 | -
Nicotinate-nucleotide adenylyltransferase | ATP + H+ + Nicotinate D-ribonucleotide <-> Deamino-NAD+ + Diphosphate | cytosol | 2.7.7.18 | WP_090961437.1 | -
5'-nucleotidase (CMP) | CMP + H2O -> Cytidine + Phosphate | cytosol | 3.1.3.91 | WP_090959999.1 or WP_090961814.1 | -
Cytidine deaminase | Cytidine + H+ + H2O -> Ammonium + Uridine | cytosol | 3.5.4.5 | WP_090966554.1 | -
ATP:cytidine 5'-phosphotransferase | ATP + Cytidine -> ADP + CMP + H+ | cytosol | 2.7.1.48 | WP_090962878.1 | -
Cytidine kinase (GTP) | Cytidine + GTP -> CMP + GDP + H+ | cytosol | 2.7.1.48 | WP_090962878.1 | -
5'-nucleotidase (AMP) | AMP + H2O -> Adenosine + Phosphate | cytosol | 3.1.3.5 | WP_090959999.1 or WP_090961814.1 | -
Adenosine kinase | Adenosine + ATP -> ADP + AMP + H+ | cytosol | 2.7.1.74 | WP_090962103.1 or WP_090964427.1 | -
Nucleoside-triphosphatase (GTP) | GTP + H2O -> GDP + H+ + Phosphate | cytosol | 3.6.5.6 | WP_090964384.1 | -
Nucleoside triphosphate pyrophosphorylase (gtp) | GTP + H2O -> GMP + H+ + Diphosphate | cytosol | 3.6.1.8 | WP_090963588.1 or WP_090964558.1 | -
Nucleoside triphosphate pyrophosphorylase (atp) | ATP + H2O -> AMP + H+ + Diphosphate | cytosol | 3.6.1.8 | WP_090964558.1 | -
Ribonucleoside-diphosphate reductase (ADP) | ADP + Reduced thioredoxin -> DADP + H2O + Oxidized thioredoxin | cytosol | 1.17.4.1 | WP_055893715.1 or WP_090959021.1 | -
Deoxyadenylate kinase | ATP + DAMP <-> ADP + DADP | cytosol | 2.7.4.3 | WP_090961075.1 or WP_090964427.1 | -
Nucleoside-diphosphate kinase (ATP:dADP) | ATP + DADP <-> ADP + DATP | cytosol | 2.7.4.6 | WP_055884259.1 or WP_090964427.1 | -
DATP amine hydrolysis (spontaneous) | DATP + H+ + H2O -> DITP + Ammonium | cytosol | - | none (spontaneous) | -
Nucleoside triphosphate pyrophosphorylase (ditp) | DITP + H2O -> DIMP + H+ + Diphosphate | cytosol | 3.6.1.66 | WP_090962114.1 | -
5'-nucleotidase (dIMP) | DIMP + H2O -> Deoxyinosine + Phosphate | cytosol | - | WP_090959999.1 | -
Nucleoside triphosphate pyrophosphorylase (datp) | DATP + H2O -> DAMP + H+ + Diphosphate | cytosol | 3.6.1.19 | WP_090964558.1 | -
5'-nucleotidase (dAMP) | DAMP + H2O -> Deoxyadenosine + Phosphate | cytosol | 3.1.3.89 | WP_090959999.1 or WP_090961814.1 | -
Ribonucleoside-diphosphate reductase (GDP) | GDP + Reduced thioredoxin -> DGDP + H2O + Oxidized thioredoxin | cytosol | 1.17.4.1 | WP_055893715.1 or WP_090959021.1 | -
Deoxyguanylate kinase (dGMP:ATP) | ATP + DGMP <-> ADP + DGDP | cytosol | 2.7.4.8 | WP_090959858.1 | -
Nucleoside-diphosphate kinase (ATP:dGDP) | ATP + DGDP <-> ADP + DGTP | cytosol | 2.7.4.6 | WP_055884259.1 or WP_090964427.1 | -
Nucleoside triphosphate pyrophosphorylase (dgtp) | DGTP + H2O -> DGMP + H+ + Diphosphate | cytosol | 3.6.1.19 | WP_090963588.1 or WP_090964558.1 | -
5'-nucleotidase (dGMP) | DGMP + H2O -> Deoxyguanosine + Phosphate | cytosol | 3.1.3.89 | WP_090959999.1 or WP_090961814.1 | -
Nucleoside triphosphate tripolyhydrolase | DGTP + H2O -> Deoxyguanosine + Inorganic triphosphate | cytosol | 3.1.5.1 | WP_090960022.1 | -
Ribonucleoside-diphosphate reductase (UDP) | Reduced thioredoxin + UDP -> DUDP + H2O + Oxidized thioredoxin | cytosol | 1.17.4.1 | WP_055893715.1 or WP_090959021.1 | -